A KEGG organism pathway
Organism: Rhizobium esperanzae (Prokaryotes > Bacteria > Alphaproteobacteria > Rhizobium)
The steps and any description are KEGG's general ones. This genome's genes are matched to them by orthology.

## Reactions
- 1-Hydroxymethylnaphthalene => 1-Naphthaldehyde. 1-Hydroxymethylnaphthalene + NAD+ <=> 1-Naphthaldehyde + NADH + H+ (R06917, EC 1.1.1.1). Catalysed by S-(hydroxymethyl)glutathione dehydrogenase / alcohol dehydrogenase: adhI-1 (AMJ99_CH02358), adhI-2 (AMJ99_PD00479); alcohol dehydrogenase, propanol-preferring: AMJ99_PB00040, adhA-1 (AMJ99_CH00631).
- (2-Naphthyl)methanol => 2-Naphthaldehyde. (2-Naphthyl)methanol + NAD+ <=> 2-Naphthaldehyde + NADH + H+ (R06927, EC 1.1.1.1). Catalysed by S-(hydroxymethyl)glutathione dehydrogenase / alcohol dehydrogenase: adhI-1, adhI-2; alcohol dehydrogenase, propanol-preferring: AMJ99_PB00040, adhA-1.

The pathway described above: Naphthalene degradation - Rhizobium esperanzae
KEGG pathway rez00626
Class: Metabolism > Xenobiotics biodegradation and metabolism
